Hexose metabolism in Streptomyces corchorusii

Class: Carbohydrate metabolism. Proteins placed by automatic annotation (unreviewed entries).

Member: aldose 1-epimerase (EC 5.1.3.3). Genes: AQJ11_40665 (A0A101PRI8), AQJ11_03570 (A0A101QMG0), AQJ11_03640 (A0A101QMH3)
  alpha-D-glucose = beta-D-glucose [RHEA:10264]
